Organism: Streptosporangium sandarakinum. Proteins placed by automatic annotation (unreviewed entries).

Sub-pathway: L-tryptophan from chorismate
Step 1 of 5: anthranilate synthase (EC 4.1.3.27). Genes: HDA43_004006 (A0A852V707)
  chorismate + L-glutamine = anthranilate + pyruvate + L-glutamate + H(+) [RHEA:21732]
Step 2 of 5: anthranilate phosphoribosyltransferase (EC 2.4.2.18). Genes: trpD (HDA43_001016, A0A852UNB6)
  N-(5-phospho-beta-D-ribosyl)anthranilate + diphosphate = 5-phospho-alpha-D-ribose 1-diphosphate + anthranilate [RHEA:11768]
Step 3 of 5: phosphoribosylanthranilate isomerase (EC 5.3.1.24). Genes: trpF (HDA43_000209, A0A852UPX5)
  N-(5-phospho-beta-D-ribosyl)anthranilate = 1-(2-carboxyphenylamino)-1-deoxy-D-ribulose 5-phosphate [RHEA:21540]
Step 4 of 5: indole-3-glycerol-phosphate synthase (EC 4.1.1.48). Genes: trpC (HDA43_000814, A0A852UYH8)
  1-(2-carboxyphenylamino)-1-deoxy-D-ribulose 5-phosphate + H(+) = (1S,2R)-1-C-(indol-3-yl)glycerol 3-phosphate + CO2 + H2O [RHEA:23476]
Step 5 of 5: tryptophan synthase (EC 4.2.1.20). Genes: trpA (HDA43_000812, A0A852UTR3), trpB (HDA43_000813, A0A852UU61)
  (1S,2R)-1-C-(indol-3-yl)glycerol 3-phosphate + L-serine = D-glyceraldehyde 3-phosphate + L-tryptophan + H2O [RHEA:10532]

Pathway: L-tryptophan biosynthesis (amino-acid biosynthesis) in Streptosporangium sandarakinum.
